Cell cycle organisation > germline development > gamete fusion > gamete fusion factor (DMP8-9)
Zea mays, MapMan bin assignment (PLAZA 5.0)

Identifier: 13.7.2.2
Parent bin: Cell cycle organisation > germline development > gamete fusion

Genes assigned to this bin (1):
- LOC100277972 (DUF679 domain membrane protein 7)
